# Protein biosynthesis > aminoacyl-tRNA synthetase activities > serine-tRNA ligase

Organism: Anthoceros agrestis
Source: MapMan bin assignment (PLAZA 5.0)

Genes assigned to this bin (2):
- AagrBONN_evm.TU.Sc2ySwM_344.3412
- AagrBONN_evm.TU.Sc2ySwM_368.3217

Identifier: 17.2.18
Parent bin: Protein biosynthesis > aminoacyl-tRNA synthetase activities
